Pathway: Betalain biosynthesis - Setaria italica (foxtail millet)
KEGG pathway sita00965
Organism: Setaria italica (foxtail millet) (Eukaryotes > Plants > Monocots > Grass family)
The steps and any description are KEGG's general ones. This genome's genes are matched to them by orthology.
Class: Metabolism > Biosynthesis of other secondary metabolites

Reactions:
  3,4-Dihydroxy-L-phenylalanine => 4,5-seco-Dopa. 3,4-Dihydroxy-L-phenylalanine + Oxygen <=> 4,5-seco-Dopa (R08836, EC 1.13.11.-). Catalysed by 4,5-DOPA dioxygenase extradiol: 101763817, 101764620, 101772330.
  3,4-Dihydroxy-L-phenylalanine => Dopamine. 3,4-Dihydroxy-L-phenylalanine <=> Dopamine + CO2 (R02080, EC 4.1.1.28). Catalysed by aromatic-L-amino-acid/L-tryptophan decarboxylase: 101771186, 101762761, 101765061, 101764227, 101763102, 101780238, 101770354.
